Organism: Oceanobacillus profundus. Proteins placed by automatic annotation (unreviewed entries).

Member: glycerol-3-phosphate dehydrogenase [NAD(P)(+)] (EC 1.1.1.94); glycerol-3-phosphate dehydrogenase (NAD(+)) (EC 1.1.1.8). Genes: gpsA (D1B32_12690, A0A417YFP0)
  sn-glycerol 3-phosphate + NAD(+) = dihydroxyacetone phosphate + NADH + H(+) [RHEA:11092]
  sn-glycerol 3-phosphate + NADP(+) = dihydroxyacetone phosphate + NADPH + H(+) [RHEA:11096]
Member: heptaprenylglyceryl phosphate synthase (EC 2.5.1.n9). Genes: pcrB (D1B32_18655, A0A417YBM6)
  sn-glycerol 1-phosphate + all-trans-heptaprenyl diphosphate = 3-heptaprenyl-sn-glycero-1-phosphate + diphosphate [RHEA:33495]

Pathway: glycerophospholipid metabolism (membrane lipid metabolism) in Oceanobacillus profundus.
